Organism: Aspergillus ruber CBS 135680. Proteins placed by automatic annotation (unreviewed entries).

Sub-pathway: L-glutamate from 2-oxoglutarate and L-glutamine (NAD(+) route)
Step 1 of 1: glutamate synthase (NADH) (EC 1.4.1.14). Genes: EURHEDRAFT_445338 (A0A017SRJ3)
  2 L-glutamate + NAD(+) = L-glutamine + 2-oxoglutarate + NADH + H(+) [RHEA:13753]

Pathway: L-glutamate biosynthesis via GLT pathway (amino-acid biosynthesis) in Aspergillus ruber CBS 135680.
